stearate biosynthesis I (animals and fungi) in Pylaiella littoralis
Subsystem of 16bestgem Pylaiella littoralis, a genome-scale metabolic model of Pylaiella littoralis. It holds 4 reactions and 21 genes.

- (3R)-3-hydroxyoctadecanoyl-CoA → (2E)-octadec-2-enoyl-CoA + H2O in the cytosol. 3-hydroxystearoyl-dehydratase, encoded by (P_littoralis_Contig289_44_2) or (P_littoralis_Contig102_35_1).
- palmitate + CoA + ATP → palmitoyl-CoA + diphosphate + AMP in the cytosol. Palmitate:CoA ligase (AMP-forming), encoded by (P_littoralis_Contig279_20_8) or (P_littoralis_Contig43_21_3) or (P_littoralis_Contig66_62_1) or (P_littoralis_Contig650_21_4) or (P_littoralis_Contig279_13_1) or (P_littoralis_Contig130_49_2) or (P_littoralis_Contig417_45_1) or (P_littoralis_Contig121_86_1) or (P_littoralis_Contig407_21_4) or (P_littoralis_Contig279_20_8 and P_littoralis_Contig279_13_1) or (P_littoralis_Contig417_45_1 and P_littoralis_Contig224_30_1) or (P_littoralis_Contig315_42_1).
- malonyl-CoA + palmitoyl-CoA + H+ → 3-oxooctadecanoyl-CoA + CO2 + CoA in the cytosol. rxn07572, encoded by (P_littoralis_Contig340_50_2) or (P_littoralis_Contig174_47_1) or (P_littoralis_Contig505_15_3) or (P_littoralis_Contig301_28_1) or (P_littoralis_Contig26_91_2) or (P_littoralis_Contig75_71_1).
- stearoyl-CoA + H2O → H+ + stearate + CoA in the cytosol. fatty-acid-CoA thioesterase (octadecanoate), encoded by (P_littoralis_Contig413_32_1) or (P_littoralis_Contig2_7_1).

Genes: P_littoralis_Contig340_50_2, P_littoralis_Contig174_47_1, P_littoralis_Contig505_15_3, P_littoralis_Contig301_28_1, P_littoralis_Contig26_91_2, P_littoralis_Contig75_71_1, P_littoralis_Contig289_44_2, P_littoralis_Contig102_35_1, P_littoralis_Contig279_20_8, P_littoralis_Contig43_21_3, P_littoralis_Contig66_62_1, P_littoralis_Contig650_21_4, P_littoralis_Contig279_13_1, P_littoralis_Contig130_49_2, P_littoralis_Contig417_45_1, P_littoralis_Contig121_86_1, P_littoralis_Contig407_21_4, P_littoralis_Contig224_30_1, P_littoralis_Contig315_42_1, P_littoralis_Contig413_32_1, P_littoralis_Contig2_7_1